Lipoprotein biosynthesis (diacylglyceryl transfer) in Dietzia timorensis

Class: Protein modification. Proteins placed by automatic annotation (unreviewed entries).

Member: phosphatidylglycerol--prolipoprotein diacylglyceryl transferase (EC 2.5.1.145). Genes: lgt (BJL86_1441, A0A173LK06)
  L-cysteinyl-[prolipoprotein] + a 1,2-diacyl-sn-glycero-3-phospho-(1'-sn-glycerol) = an S-1,2-diacyl-sn-glyceryl-L-cysteinyl-[prolipoprotein] + sn-glycerol 1-phosphate + H(+) [RHEA:56712]
